Organism: Gallus gallus

Receptors in cell-cell communication lists:
GHSR: listed by ConnectomeDB2025; inferred from the human pair; PMID 11227737
MRGPRH: listed by ConnectomeDB2025; inferred from the human pair; PMID 12915402, 16111673
SSTR1: listed by ConnectomeDB2025; inferred from the human pair; PMID 9125122, 9650799
SSTR2: listed by ConnectomeDB2025; inferred from the human pair; PMID 9125122, 9650799
SSTR3: listed by ConnectomeDB2025; inferred from the human pair; PMID 9125122, 9650799
SSTR4: listed by ConnectomeDB2025; inferred from the human pair; PMID 9125122, 9650799
SSTR5: listed by ConnectomeDB2025; inferred from the human pair; PMID 9125122, 9650799

Ligand: SST7